Organism: Rhizosphaericola mali. Proteins placed by automatic annotation (unreviewed entries).

Member: thymidylate synthase (EC 2.1.1.45). Genes: thyA (E0W69_014350, A0A5P2G6B0)
  dUMP + (6R)-5,10-methylene-5,6,7,8-tetrahydrofolate = 7,8-dihydrofolate + dTMP [RHEA:12104]

Pathway: dTTP biosynthesis (pyrimidine metabolism) in Rhizosphaericola mali.
